# Protein biosynthesis > organelle machinery > plastidial ribosome biogenesis > large ribosomal subunit proteome > component uL11c

Organism: Chenopodium quinoa
Source: MapMan bin assignment (MapMan store resource 546)

Genes assigned to this bin (2):
- aur62007082-ra
- aur62019945-ra

Identifier: 17.6.2.2.9
Parent bin: Protein biosynthesis > organelle machinery > plastidial ribosome biogenesis > large ribosomal subunit proteome
